Purine catabolism

Organism: Rattus norvegicus
Source: Reactome R-RNO-74259; GO: purine nucleotide catabolic process (GO:0006195)

Inferred computationally, by protein orthology, from the curated human pathway; names of forms and residue numbers follow that pathway's proteins.

PMID: 4620886

Parent pathway: Nucleotide catabolism
Child pathways:
- Phosphate bond hydrolysis by NUDT proteins

Steps, following the curated links (steps without a link are placed after those that make their inputs):

Step 1: IMP + H2O => inosine + phosphate
Inputs: (d)GMP, (d)IMP + H2O
Outputs: Gu-Rib, dG, Ino, dI + Pi
Compartment: cytosol
Catalyst: NT5C2 tetramer, 5'-nucleotidase activity (EC 3.1.3.5)
Where:
  (d)GMP, (d)IMP = any of GMP, dGMP, IMP, dIMP(2-)
  GMP = guanosine 5'-monophosphate(2-)
  dGMP = 2'-deoxyguanosine 5'-monophosphate(2-)
  dIMP(2-) = 2'-deoxyinosine 5'-phosphate(2-)
  Gu-Rib, dG, Ino, dI = any of Gua-Rib, dG, Ino, dI
  Gua-Rib = guanosine
  dG = 2'-deoxyguanosine
  Ino = inosine
  dI = 2'-deoxyinosine
  NT5C2 tetramer = complex of 4 NT5C2, 4 Mg2+
PMID: 11083867, 17405878, 12947102, 2848805, 10766785
Follows, from another pathway: FAICAR => IMP + H2O (in Purine ribonucleoside monophosphate biosynthesis); XMP + L-Glutamine + ATP + H2O => GMP + L-Glutamate + AMP + pyrophosphate (in Purine ribonucleoside monophosphate biosynthesis); AMP + H2O => IMP + NH4+ (AMPD) (in Purine salvage); guanine or hypoxanthine + PRPP => GMP or IMP + PPi (HPRT1) (in Purine salvage)
Followed by: step 2

Step 2: guanosine + phosphate => alpha-D-ribose 1-phosphate + guanine
Inputs: G, dG + Pi
Outputs: Gua + R1P, dRibP
Compartment: cytosol
Catalyst: PNP trimer, purine-nucleoside phosphorylase activity (EC 2.4.2.1)
Where:
  G, dG = any of Gua-Rib, dG
  Gua = guanine
  R1P, dRibP = any of R1P, dRibP
  R1P = alpha-D-ribose 1-phosphate(2-)
  dRibP = 2-deoxy-D-ribofuranose 1-phosphate(2-)
  PNP trimer = complex of 3 PNP
PMID: 6771276, 3029074, 2104852
Followed by: step 4

Step 3: DNPH1 hydrolyses dGMP
Inputs: H2O + dGMP
Outputs: Gua + 2DORP
Compartment: cytosol
Catalyst: DNPH1, 5-hydroxymethyl-dUMP N-hydrolase activity (EC 3.2.2)
Where:
  2DORP = 2-deoxy-D-ribofuranose 5-phosphate(2-)
PMID: 25108359, 17234634, 24260472
Followed by: step 4

Step 4: Guanine + H2O => Xanthine + NH4+
Inputs: Gua + H+ + H2O
Outputs: XAN + NH4+
Compartment: cytosol
Catalyst: GDA dimer, guanine deaminase activity (EC 3.5.4.3)
Where:
  XAN = 9H-xanthine
  GDA dimer = complex of 2 Zn2+, 2 GDA
PMID: 10075721, 19470646
Followed by: step 7, step 9

Step 5: inosine + phosphate => alpha-D-ribose 1-phosphate + hypoxanthine
Inputs: Ino, dI + Pi
Outputs: R1P, dRibP + hypoxanthine
Compartment: cytosol
Catalyst: PNP trimer, purine-nucleoside phosphorylase activity (EC 2.4.2.1)
Where:
  Ino, dI = any of Ino, dI
PMID: 6771276, 3029074, 2104852
Follows, from another pathway: adenosine + H2O + H(+) => inosine + NH4(+) (in Purine salvage)
Followed by: step 6, step 8

Step 6: XDH oxidizes hypoxanthine to form xanthine
Inputs: O2 + H2O + hypoxanthine
Outputs: XAN + H2O2
Compartment: cytosol
Catalyst: XDH dimer, hypoxanthine oxidase activity
Where:
  XDH dimer = complex of 2 XDH, 2 Iron Sulfur Cluster, FAD(3-), MPT
  MPT = molybdopterin
PMID: 17301077, 23203137, 8670112
Followed by: step 7
Leads on, in another pathway, to: 2 H2O2 => O2 + 2 H2O (in Detoxification of Reactive Oxygen Species); 2 glutathione, reduced + H2O2 => glutathione, oxidized + 2 H2O (in Detoxification of Reactive Oxygen Species)

Step 7: XDH oxidizes xanthine to form urate
Inputs: XAN + O2 + H2O
Outputs: H2O2 + urate
Compartment: cytosol
Catalyst: XDH dimer, xanthine oxidase activity (EC 1.17.3.2)
Where:
  urate = 7,9-dihydro-1H-purine-2,6,8(3H)-trione
PMID: 17301077, 23203137, 8670112
Leads on, in another pathway, to: 2 H2O2 => O2 + 2 H2O (in Detoxification of Reactive Oxygen Species); 2 glutathione, reduced + H2O2 => glutathione, oxidized + 2 H2O (in Detoxification of Reactive Oxygen Species)

Step 8: XDH dehydrogenates hypoxanthine to form xanthine
Inputs: NAD + H2O + hypoxanthine
Outputs: XAN + H+ + NADH
Compartment: cytosol
Catalyst: XDH dimer, hypoxanthine dehydrogenase activity
PMID: 17301077, 23203137, 8670112
Followed by: step 9

Step 9: XDH dehydrogenates xanthine to form urate
Inputs: XAN + NAD + H2O
Outputs: H+ + NADH + urate
Compartment: cytosol
Catalyst: XDH dimer, xanthine dehydrogenase activity (EC 1.17.1.4)
PMID: 17301077, 23203137, 8670112

Step 10: XTP + H2O => XMP + PPi
Inputs: XTP + H2O
Outputs: PPi + XMP + H+
Compartment: cytosol
Catalyst: ITPA dimer, XTP diphosphatase activity (EC 3.6.1.66)
Activated by: Mg2+
Where:
  XMP = 5'-xanthylate(2-)
  ITPA dimer = complex of 2 ITPA
PMID: 20081199, 11278832

Step 11: IMP + H2O => inosine + phosphate
Inputs: (d)GMP, (d)IMP + H2O
Outputs: Gu-Rib, dG, Ino, dI + Pi
Compartment: cytosol
Catalyst: NT5C dimer, 5'-nucleotidase activity (EC 3.1.3.5)
Where:
  NT5C dimer = complex of 2 NT5C, 2 Mg2+
PMID: 11083867, 2157703, 10681516

Step 12: ITPA hydrolyses ITP to IMP
Inputs: ITP + H2O
Outputs: PPi + IMP + H+
Compartment: cytosol
Catalyst: ITPA dimer, ITP diphosphatase activity (EC 3.6.1.66)
Activated by: Mg2+
PMID: 20081199, 11278832

Step 13: ITPA hydrolyses dITP to dIMP
Inputs: dITP + H2O
Outputs: PPi + dIMP(2-) + H+
Compartment: cytosol
Catalyst: ITPA dimer, dITP diphosphatase activity (EC 3.6.1.66)
Activated by: Mg2+
PMID: 20081199, 11278832

Step 14: AMP + H2O => adenosine + phosphate
Inputs: AMP + H2O
Outputs: Ade-Rib + Pi
Compartment: cytosol
Catalyst: NT5C1B, 5'-nucleotidase activity (EC 3.1.3.5)
Activated by: ADP
Where:
  Ade-Rib = adenosine
PMID: 11690631, 12750059

Step 15: IMP + H2O => inosine + phosphate
Inputs: AMP, dAMP, GMP, IMP + H2O
Outputs: Ade-Rib, dA, Gua-Rib, Ino + Pi
Compartment: extracellular region
Catalyst: NT5E:Zn2+ dimer [plasma membrane], 5'-nucleotidase activity (EC 3.1.3.5)
Where:
  AMP, dAMP, GMP, IMP = any of AMP, dAMP, GMP, IMP(2-)
  dAMP = 2'-deoxyadenosine 5'-monophosphate(2-)
  Ade-Rib, dA, Gua-Rib, Ino = any of Ade-Rib, dA, Gua-Rib, Ino
  dA = 2'-deoxyadenosine
  NT5E:Zn2+ dimer = complex of 2 NT5E, 2 Zn2+
PMID: 3036115, 2129526, 1637327

Step 16: IMP + H2O => inosine + phosphate
Inputs: (d)AMP, (d)GMP, (d)IMP + H2O
Outputs: (d)A, (d)G, (d)I + Pi
Compartment: cytosol
Catalyst: NT5C1A tetramer, 5'-nucleotidase activity (EC 3.1.3.5)
Activated by: ADP
Where:
  (d)AMP, (d)GMP, (d)IMP = any of AMP, dAMP, GMP, dGMP, IMP, dIMP(2-)
  (d)A, (d)G, (d)I = any of Ade-Rib, dA, Gua-Rib, dG, Ino, dI
  NT5C1A tetramer = complex of 4 NT5C1A, 4 Mg2+
PMID: 12947102, 11133996, 10364222, 2344353

Members (sub-pathways included) (17): Adprm, D3ZKQ0, Dnph1, Gda, Itpa, Nt5c, Nt5c1a, Nt5c1b, Nt5c2, Nt5e, Nudt1, Nudt16, Nudt18, Nudt5, Nudt9, Pnp, Xdh